Carbohydrate metabolism > trehalose metabolism
Marchantia polymorpha, MapMan bin assignment (PLAZA 5.0)

Identifier: 3.3
Parent bin: Carbohydrate metabolism
Child terms with annotated genes: Carbohydrate metabolism > trehalose metabolism > trehalose-6-phosphate synthase (1); Carbohydrate metabolism > trehalose metabolism > trehalose-6-phosphate phosphatase (1); Carbohydrate metabolism > trehalose metabolism > trehalase (2)

Carbohydrate metabolism > trehalose metabolism > trehalose-6-phosphate synthase (1):
Mapoly0056s0103

Carbohydrate metabolism > trehalose metabolism > trehalose-6-phosphate phosphatase (1):
- Mapoly0036s0112

Carbohydrate metabolism > trehalose metabolism > trehalase (2):
- Mapoly0055s0045
- Mapoly0014s0133
